MapMan bin: Secondary metabolism > phenolics > flavonoid biosynthesis > chalcones
Species: Magnolia biondii
Database: MapMan bin assignment (PLAZA 5.0)
Identifier: 9.2.2.2
Parent bin: Secondary metabolism > phenolics > flavonoid biosynthesis
Child terms with annotated genes: Secondary metabolism > phenolics > flavonoid biosynthesis > chalcones > chalcone synthase activity (5)

Secondary metabolism > phenolics > flavonoid biosynthesis > chalcones > chalcone synthase activity (5):
MBI07_g21059_MAGBIO, MBI10_g16823_MAGBIO, MBI11_g02486_MAGBIO, MBI11_g02494_MAGBIO, MBI11_g02496_MAGBIO
